EMBL GEMs Rhodoferax saidenbachensis DSM 22694: Tyrosine metabolism
Organism: Rhodoferax saidenbachensis DSM 22694
5 reactions and 5 genes.
The model file names no subsystems; reactions are grouped by the subsystem or pathway that their identifiers have in BiGG, VMH, KEGG or MetaCyc, so a group may be only a fragment of its pathway.

1. 4 Hydroxyphenylpyruvateoxygen oxidoreductase (34HPPOR), EC 1.13.11.27
   3-(4-Hydroxyphenyl)pyruvate + O2 => CO2 + Homogentisate  (cytosol)
   Genes: WP_029707704.1

2. Homogentisateoxygen 1 2 oxidoreductase  decyclizing (HGNTOR), EC 1.13.11.5
   O2 + Homogentisate => H+ + 4 Maleylacetoacetate  (cytosol)

3. Maleylacetoacetate isomerase (MACACI), EC 5.2.1.2
   4 Maleylacetoacetate => 4 Fumarylacetoacetate  (cytosol)
   Genes: WP_029707640.1

4. Fumarylacetoacetase (FUMAC), EC 3.7.1.2
   H2O + 4 Fumarylacetoacetate => Acetoacetate + Fumarate + H+  (cytosol)
   Genes: WP_081708622.1

5. 2-hydroxyhepta-2,4-diene-1,7-dioate isomerase (HHDDI)
   2-Hydroxyhepta-2-4-dienedioate <=> 2-Oxohept-3-ene-1,7-dioate  (cytosol)
   Genes: WP_029707643.1 or WP_029709040.1